# Pag.B09G001317.3.v3.1
Organism: Populus alba x Populus glandulosa

Receptors in cell-cell communication lists:
1. Pag.A04G001713.1.v3.1: listed by PlantPhoneDB; from orthologs
2. Pag.A04G001713.2.v3.1: listed by PlantPhoneDB; from orthologs
3. Pag.A04G001713.3.v3.1: listed by PlantPhoneDB; from orthologs
4. Pag.A04G001713.4.v3.1: listed by PlantPhoneDB; from orthologs
5. Pag.B04G001324.1.v3.1: listed by PlantPhoneDB; from orthologs